IMP biosynthesis via salvage pathway in Methanospirillum stamsii

Class: Purine metabolism. Proteins placed by automatic annotation (unreviewed entries).

Sub-pathway: IMP from hypoxanthine
Step 1 of 1: hypoxanthine phosphoribosyltransferase (EC 2.4.2.8). Genes: hpt (DLD82_04525, A0A2V2NCR7)
  IMP + diphosphate = hypoxanthine + 5-phospho-alpha-D-ribose 1-diphosphate [RHEA:17973]
  GMP + diphosphate = guanine + 5-phospho-alpha-D-ribose 1-diphosphate [RHEA:25424]
